Steroid hormone biosynthesis in unclassified Prevotella (metagenomic species pangenome msp_0320)
Subsystem of Gut microbiome atlas model msp_0320, a genome-scale metabolic model of unclassified Prevotella (metagenomic species pangenome msp_0320). It holds 8 reactions.
The model file names no subsystems; reactions are grouped by the subsystem or pathway that their identifiers have in BiGG, VMH, KEGG or MetaCyc, so a group may be only a fragment of its pathway.

- NADH + H+ + Androstenedione → NAD + Testosterone in the cytosol. Testosterone:NAD+ oxidoreductase (EC 1.1.1.51, 1.1.1.63, 1.1.1.239), no gene assigned.
- H2O + Estrone 3-sulfate → Sulfate + H+ + Estrone in the cytosol. Estrone 3-sulfate sulfohydrolase (EC 3.1.6.1), no gene assigned.
- NADH + H+ + Estrone → NAD + Estradiol in the cytosol. Estradiol-17beta:NAD+ 17-oxidoreductase (EC 1.1.1.51, 1.1.1.62), no gene assigned.
- NADPH + H+ + Estrone → NADP + Estradiol in the cytosol. Estradiol-17beta:NADP+ 17-oxidoreductase (EC 1.1.1.51, 1.1.1.62), no gene assigned.
- NADH + H+ + 16alpha-Hydroxyestrone → NAD + Estriol in the cytosol. Estriol:NAD+ 17-oxidoreductase (EC 1.1.1.62), no gene assigned.
- NADP + Estriol ⇌ NADPH + H+ + 16alpha-Hydroxyestrone in the cytosol. Estriol:NADP+ 17-oxidoreductase (EC 1.1.1.62), no gene assigned.
- NADH + H+ + 4-Androsten-11beta-ol-3,17-dione → NAD + 11beta-Hydroxytestosterone in the cytosol. 11beta,17beta-dihydroxy-4-androsten-3-one:NAD+ 17-oxidoreductase (EC 1.1.1.62), no gene assigned.
- NADP + 11beta-Hydroxytestosterone ⇌ NADPH + H+ + 4-Androsten-11beta-ol-3,17-dione in the cytosol. 11beta,17beta-dihydroxy-4-androsten-3-one:NADP+ 17-oxidoreductase (EC 1.1.1.62), no gene assigned.